# Monobactam biosynthesis - Domibacillus sp. DTU_2020_1001157_1_SI_ALB_TIR_016
KEGG pathway dom00261
Organism: Domibacillus sp. DTU_2020_1001157_1_SI_ALB_TIR_016 (Prokaryotes > Bacteria > Bacilli > Domibacillus)
Genes are placed on KEGG's reference pathway by orthology. The organism may not use every step.
Class: Metabolism > Biosynthesis of other secondary metabolites

Reactions
  L-Aspartate => 4-Phospho-L-aspartate. ATP + L-Aspartate <=> ADP + 4-Phospho-L-aspartate (R00480, EC 2.7.2.4). Catalysed by aspartate kinase: RRU94_10585, dapG (RRU94_19360).
  Sulfate => Adenylyl sulfate. ATP + Sulfate <=> Diphosphate + Adenylyl sulfate (R00529, EC 2.7.7.4). Catalysed by sulfate adenylyltransferase: sat (RRU94_16590).
  Pyruvate + L-Aspartate 4-semialdehyde => (2S,4S)-4-Hydroxy-2,3,4,5-tetrahydrodipicolinate. L-Aspartate 4-semialdehyde + Pyruvate <=> (2S,4S)-4-Hydroxy-2,3,4,5-tetrahydrodipicolinate + H2O (R10147, EC 4.3.3.7). Catalysed by 4-hydroxy-tetrahydrodipicolinate synthase: dapA (RRU94_19355).
  (2S,4S)-4-Hydroxy-2,3,4,5-tetrahydrodipicolinate => 2,3,4,5-Tetrahydrodipicolinate. 2,3,4,5-Tetrahydrodipicolinate + NAD+ + H2O <=> (2S,4S)-4-Hydroxy-2,3,4,5-tetrahydrodipicolinate + NADH + H+ (R04198, EC 1.17.1.8). Catalysed by 4-hydroxy-tetrahydrodipicolinate reductase: dapB (RRU94_15215).
  (2S,4S)-4-Hydroxy-2,3,4,5-tetrahydrodipicolinate => 2,3,4,5-Tetrahydrodipicolinate. 2,3,4,5-Tetrahydrodipicolinate + NADP+ + H2O <=> (2S,4S)-4-Hydroxy-2,3,4,5-tetrahydrodipicolinate + NADPH + H+ (R04199, EC 1.17.1.8). Catalysed by 4-hydroxy-tetrahydrodipicolinate reductase: dapB.

Other genes on the map
  asd (RRU94_19365): aspartate-semialdehyde dehydrogenase [K00133; EC 1.2.1.11]
